MapMan bin: Protein modification > lipidation > Cys-linked S-acylation > protein S-acyltransferase
Species: Pisum sativum
Database: MapMan bin assignment (PLAZA 5.0)
Identifier: 18.3.3.1
Parent bin: Protein modification > lipidation > Cys-linked S-acylation

Genes assigned to this bin (2):
- Psat0s571g0040
- Psat7g103640
